Organism: Mus musculus
EC: 6.1.1.22

## Reactions catalysed
Adenosine triphosphate + L-Asparagine + tRNA(Asn) <=> Adenosine monophosphate + Pyrophosphate + L-Asparaginyl-tRNA(Asn)

Enzyme or complex: Asparagine--tRNA ligase, cytoplasmic (Nars, UniProt Q8BP47)